(R)-pantothenate biosynthesis in Stenotrophomonas pictorum JCM 9942

Class: Cofactor biosynthesis. Proteins placed by automatic annotation (unreviewed entries).

Sub-pathway: (R)-pantoate from 3-methyl-2-oxobutanoate
Step 1 of 2: 3-methyl-2-oxobutanoate hydroxymethyltransferase (EC 2.1.2.11). Genes: panB (ARC78_04625, A0A0R0AHW7)
  (6R)-5,10-methylene-5,6,7,8-tetrahydrofolate + 3-methyl-2-oxobutanoate + H2O = 2-dehydropantoate + (6S)-5,6,7,8-tetrahydrofolate [RHEA:11824]
Step 2 of 2: 2-dehydropantoate 2-reductase (EC 1.1.1.169). Genes: ARC78_03170 (A0A0R0AVB0)
  (R)-pantoate + NADP(+) = 2-dehydropantoate + NADPH + H(+) [RHEA:16233]

Sub-pathway: beta-alanine from L-aspartate
Step 1 of 1: aspartate 1-decarboxylase (EC 4.1.1.11). Genes: panD (ARC78_04615, A0A0R0ASQ2)
  L-aspartate + H(+) = beta-alanine + CO2 [RHEA:19497]

Sub-pathway: (R)-pantothenate from (R)-pantoate and beta-alanine
Step 1 of 1: pantoate--beta-alanine ligase (AMP-forming) (EC 6.3.2.1). Genes: panC (ARC78_04620, A0A0R0AIB3)
  (R)-pantoate + beta-alanine + ATP = (R)-pantothenate + AMP + diphosphate + H(+) [RHEA:10912]
